Predicted complex BMH1-BMH2-FPK1-KCS1 and others
Organism: Saccharomyces cerevisiae S288C
Complex Portal accession: CPX-27883

Components:
1. MIG1 (Regulatory protein MIG1, UniProt P27705)
2. BMH1 (Protein BMH1, UniProt P29311)
3. NTH1 (Cytosolic neutral trehalase, UniProt P32356)
4. BMH2 (Protein BMH2, UniProt P34730)
5. FPK1 (Flippase kinase 1, UniProt P53739)
6. KCS1 (Inositol hexakisphosphate kinase 1, UniProt Q12494)

Evidence: machine learning method evidence used in automatic assertion (ECO:0008004)